Protein translocation > mitochondrion
Anthoceros agrestis, MapMan bin assignment (PLAZA 5.0)

Identifier: 23.2
Parent bin: Protein translocation
Child terms with annotated genes: Protein translocation > mitochondrion > outer mitochondrion membrane TOM translocation system (3); Protein translocation > mitochondrion > outer mitochondrion membrane SAM insertion system (2); Protein translocation > mitochondrion > inner mitochondrion membrane TIM translocation system (12); Protein translocation > mitochondrion > inner mitochondrion membrane TIM22 insertion system (5); Protein translocation > mitochondrion > inner mitochondrion membrane presequence-dependent insertion system (2)

Protein translocation > mitochondrion > outer mitochondrion membrane TOM translocation system (3):
- AagrBONN_evm.TU.Sc2ySwM_344.2786
- AagrBONN_evm.TU.Sc2ySwM_362.1763
- AagrBONN_evm.TU.Sc2ySwM_362.1809

Protein translocation > mitochondrion > outer mitochondrion membrane SAM insertion system (2):
- AagrBONN_evm.TU.Sc2ySwM_228.4196
- AagrBONN_evm.TU.Sc2ySwM_344.5535

Protein translocation > mitochondrion > inner mitochondrion membrane TIM translocation system (12):
AagrBONN_evm.TU.Sc2ySwM_117.1379, AagrBONN_evm.TU.Sc2ySwM_228.1741, AagrBONN_evm.TU.Sc2ySwM_228.458, AagrBONN_evm.TU.Sc2ySwM_228.5246, AagrBONN_evm.TU.Sc2ySwM_228.728, AagrBONN_evm.TU.Sc2ySwM_344.3623, AagrBONN_evm.TU.Sc2ySwM_344.3649, AagrBONN_evm.TU.Sc2ySwM_344.4910, AagrBONN_evm.TU.Sc2ySwM_362.1495, AagrBONN_evm.TU.Sc2ySwM_362.2602, AagrBONN_evm.TU.Sc2ySwM_362.795, AagrBONN_evm.TU.Sc2ySwM_368.3318

Protein translocation > mitochondrion > inner mitochondrion membrane TIM22 insertion system (5):
AagrBONN_evm.TU.Sc2ySwM_368.1516, AagrBONN_evm.TU.Sc2ySwM_344.1292, AagrBONN_evm.TU.Sc2ySwM_344.4538, AagrBONN_evm.TU.Sc2ySwM_117.3522, AagrBONN_evm.TU.Sc2ySwM_117.1837

Protein translocation > mitochondrion > inner mitochondrion membrane presequence-dependent insertion system (2):
- AagrBONN_evm.TU.Sc2ySwM_228.702
- AagrBONN_evm.TU.Sc2ySwM_117.3538
